One subsystem of EMBL GEMs Streptomyces catenulae NRRL B 2342, a genome-scale metabolic model of Streptomyces catenulae NRRL B 2342: 5 reactions and 4 genes.
The model file names no subsystems; reactions are grouped by the subsystem or pathway that their identifiers have in BiGG, VMH, KEGG or MetaCyc, so a group may be only a fragment of its pathway.

reaction | equation | compartment | EC | gene rule | PMID
Amidase | H2O + Acetamide -> Acetate + Ammonium | cytosol | 3.5.1.4 | WP_030280347.1 | -
Choline dehydrogenase | Choline + Nicotinamide adenine dinucleotide -> Betaine aldehyde + H+ + Nicotinamide adenine dinucleotide - reduced | cytosol | 1.1.1.1 | WP_030282582.1 | -
D amino acid oxidase | D-Alanine + H2O + O2 -> Hydrogen peroxide + Ammonium + Pyruvate | cytosol | 1.4.3.3 | WP_030287780.1 or WP_078653722.1 | -
G glutamyltransferase | L-Alanine + Reduced glutathione -> Cys-Gly + 5 L Glutamyl L alanine | cytosol | 2.3.2.2 | - | -
NH4OH dissociation | H+ + Ammonium hydroxide <-> H2O + Ammonium | cytosol | - | - | -

Subsystem: Other Amino Acid Metabolism